Eremothecium_sinecaudum (Yeast-Species-GEMs, models): Glycolysis
Organism: Eremothecium sinecaudum
60 reactions and 38 genes.

reaction | equation | compartment | EC | gene rule | PMID
r_0062: 3-methyl-2-oxobutanoate decarboxylase | 3-methyl-2-oxobutanoate + H+ => carbon dioxide + isobutyraldehyde | cytoplasm | 4.1.1.-, 4.1.1.1, 4.1.1.43, 4.1.1.74 | A0A109UZP7_9SACH or AW171_hschr2171 or AW171_hschr21022 | -
r_0182: aldehyde dehydrogenase (isobutyl alcohol, NAD) | H+ + isobutyraldehyde + NADH => isobutanol + NAD | cytoplasm | 1.1.1.-, 1.1.1.1, 1.1.1.284 | A0A120K106_9SACH or AW171_hschr84922 or A0A0X8HV18_9SACH | -
r_0064: 3-methyl-2-oxopentanoate decarboxylase | (S)-3-methyl-2-oxopentanoate + H+ => 2-methylbutanal + carbon dioxide | cytoplasm | 4.1.1.-, 4.1.1.1, 4.1.1.43, 4.1.1.74 | A0A109UZP7_9SACH or AW171_hschr2171 or AW171_hschr21022 | -
r_0166: aldehyde dehydrogenase (2-methylbutanol, NAD) | 2-methylbutanal + H+ + NADH => 2-methylbutanol + NAD | cytoplasm | 1.1.1.-, 1.1.1.1, 1.1.1.284 | A0A120K106_9SACH or AW171_hschr84922 or A0A0X8HV18_9SACH | -
r_0168: aldehyde dehydrogenase (2-methylbutanol, NADP) | 2-methylbutanal + H+ + NADPH => 2-methylbutanol + NADP(+) | cytoplasm | 1.1.1.-, 1.1.1.2 | AW171_hschr24 or AW171_hschr24 or AW171_hschr63992 or AW171_hschr24 or AW171_hschr63567 | -
r_0173: aldehyde dehydrogenase (acetaldehyde, NADP) | acetaldehyde + H2O + NADP(+) => acetate + 2 H+ + NADPH | cytoplasm | 1.2.1.4 | A0A0X8HR92_9SACH | -
r_0112: acetyl-CoA synthetase | acetate + ATP + coenzyme A => acetyl-CoA + AMP + diphosphate | cytoplasm | 6.2.1.1 | A0A120K263_9SACH or A0A109UWZ2_9SACH | -
r_0177: aldehyde dehydrogenase (indole-3-acetaldehyde, NADP) | H2O + indol-3-ylacetaldehyde + NADP(+) => 2 H+ + indole-3-acetate + NADPH | cytoplasm | 1.2.1.4 | A0A0X8HR92_9SACH | -
r_0072: 4-methyl-2-oxopentanoate decarboxylase | 4-methyl-2-oxopentanoate + H+ => 3-methylbutanal + carbon dioxide | cytoplasm | 4.1.1.- | A0A109UZP7_9SACH or AW171_hschr2171 or AW171_hschr21022 | -
r_0179: aldehyde dehydrogenase (isoamyl alcohol, NAD) | 3-methylbutanal + H+ + NADH => isoamylol + NAD | cytoplasm | 1.1.1.-, 1.1.1.1, 1.1.1.284 | A0A120K106_9SACH or AW171_hschr84922 or A0A0X8HV18_9SACH | -
r_0114: acetyl-CoA synthetase nuclear | acetate + ATP + coenzyme A => acetyl-CoA + AMP + diphosphate | nucleus | 6.2.1.1 | A0A120K263_9SACH or A0A109UWZ2_9SACH | -
r_0165: mitochondrial alcohol dehydrogenase | acetaldehyde + H+ + NADH => ethanol + NAD | mitochondrion | 1.1.1.1 | A0A120K106_9SACH or AW171_hschr84922 | -
r_0167: aldehyde dehydrogenase (2-methylbutanol, NAD) | 2-methylbutanal + H+ + NADH => 2-methylbutanol + NAD | mitochondrion | 1.1.1.1 | A0A120K106_9SACH or AW171_hschr84922 | -
r_0169: aldehyde dehydrogenase (2-phenylethanol, NAD) | H+ + NADH + phenylacetaldehyde => 2-phenylethanol + NAD | cytoplasm | 1.1.1.-, 1.1.1.1, 1.1.1.284 | A0A120K106_9SACH or AW171_hschr84922 or A0A0X8HV18_9SACH | -
r_0170: aldehyde dehydrogenase (2-phenylethanol, NAD) | H+ + NADH + phenylacetaldehyde => 2-phenylethanol + NAD | mitochondrion | 1.1.1.1 | A0A120K106_9SACH or AW171_hschr84922 | -
r_0172: aldehyde dehydrogenase (3-aminopropanal, NAD) | 3-aminopropanal + H2O + NAD => beta-alanine + 2 H+ + NADH | cytoplasm | 1.2.1.3 | A0A0X8HRE3_9SACH | -
r_0174: aldehyde dehydrogenase (acetylaldehyde, NAD) | acetaldehyde + H2O + NAD => acetate + 2 H+ + NADH | mitochondrion | 1.2.1.5 | A0A0X8HR92_9SACH | -
r_0113: acetyl-CoA synthetase | acetate + ATP + coenzyme A => acetyl-CoA + AMP + diphosphate | mitochondrion | 6.2.1.1 | A0A120K263_9SACH or A0A109UWZ2_9SACH | -
r_0175: aldehyde dehydrogenase (acetylaldehyde, NADP) | acetaldehyde + H2O + NADP(+) => acetate + 2 H+ + NADPH | mitochondrion | 1.2.1.5 | A0A0X8HR92_9SACH | -
r_0176: aldehyde dehydrogenase (indole-3-acetaldehyde, NAD) | H2O + indol-3-ylacetaldehyde + NAD => 2 H+ + indole-3-acetate + NADH | mitochondrion | 1.2.1.5 | A0A0X8HR92_9SACH | -
r_0178: aldehyde dehydrogenase (indole-3-acetaldehyde, NADP) | H2O + indol-3-ylacetaldehyde + NADP(+) => 2 H+ + indole-3-acetate + NADPH | mitochondrion | 1.2.1.5 | A0A0X8HR92_9SACH | -
r_0180: aldehyde dehydrogenase (isoamyl alcohol, NAD) | 3-methylbutanal + H+ + NADH => isoamylol + NAD | mitochondrion | 1.1.1.1 | A0A120K106_9SACH or AW171_hschr84922 | -
r_0183: aldehyde dehydrogenase (isobutyl alcohol, NAD) | H+ + isobutyraldehyde + NADH => isobutanol + NAD | mitochondrion | 1.1.1.1 | A0A120K106_9SACH or AW171_hschr84922 | -
r_0185: aldehyde dehydrogenase (phenylacetaldehyde, NAD) | H2O + NAD + phenylacetaldehyde => 2 H+ + NADH + phenylacetic acid | cytoplasm | 1.2.1.3 | A0A0X8HRE3_9SACH | -
r_0187: aldehyde dehydrogenase (tryptophol, NAD) | H+ + indol-3-ylacetaldehyde + NADH => NAD + tryptophol | mitochondrion | 1.1.1.1 | A0A120K106_9SACH or AW171_hschr84922 | -
r_0201: Aminobutyraldehyde dehydrogenase | 4-aminobutanal + H2O + NAD => gamma-aminobutyrate + 2 H+ + NADH | mitochondrion | 1.2.1.5 | A0A0X8HR92_9SACH | -
r_0322: D-fructose 1-phosphate D-glyceraldehyde-3-phosphate-lyase | D-fructose 1-phosphate <=> D-glyceraldehyde + dihydroxyacetone phosphate | cytoplasm | 4.1.2.13 | A0A0X8HSX2_9SACH | -
r_0450: fructose-bisphosphate aldolase | D-fructose 1,6-bisphosphate <=> dihydroxyacetone phosphate + glyceraldehyde 3-phosphate | cytoplasm | 4.1.2.13 | A0A0X8HSX2_9SACH | -
r_0990: sedoheptulose 1,7-bisphosphate D-glyceraldehyde-3-phosphate-lyase | sedoheptulose 1,7-bisphosphate <=> D-erythrose 4-phosphate + dihydroxyacetone phosphate | cytoplasm | 4.1.2.13 | A0A0X8HSX2_9SACH | -
r_1054: triose-phosphate isomerase | dihydroxyacetone phosphate <=> glyceraldehyde 3-phosphate | cytoplasm | 5.3.1.1 | A0A109V039_9SACH | -
r_0486: glyceraldehyde-3-phosphate dehydrogenase | glyceraldehyde 3-phosphate + NAD + phosphate <=> 1,3-bisphospho-D-glycerate + H+ + NADH | cytoplasm | 1.2.1.12 | AW171_hschr84921 | -
r_0356: diphosphoglyceromutase | 1,3-bisphospho-D-glycerate <=> 2,3-bisphospho-D-glyceric acid + H+ | cytoplasm | 5.4.2.11 | A0A109V0G8_9SACH | -
r_0892: phosphoglycerate kinase | 1,3-bisphospho-D-glycerate + ADP <=> 3-phosphonato-D-glycerate(3-) + ATP | cytoplasm | 2.7.2.3 | A0A0X8HRB3_9SACH | -
r_0893: phosphoglycerate mutase | 3-phosphonato-D-glycerate(3-) <=> 2-phospho-D-glyceric acid | cytoplasm | 5.4.2.11 | AW171_hschr265 or A0A109V0G8_9SACH | -
r_0366: enolase | 2-phospho-D-glyceric acid <=> H2O + phosphoenolpyruvate | cytoplasm | 4.2.1.11 | A0A109UZC9_9SACH | -
r_0962: pyruvate kinase | ADP + H+ + phosphoenolpyruvate => ATP + pyruvate | cytoplasm | 2.7.1.40 | AW171_hschr52992 | -
r_0959: pyruvate decarboxylase | H+ + pyruvate => acetaldehyde + carbon dioxide | cytoplasm | 4.1.1.-, 4.1.1.1, 4.1.1.43, 4.1.1.74 | A0A109UZP7_9SACH or AW171_hschr2171 or AW171_hschr21022 | -
r_0095: acetaldehyde condensation | 2 acetaldehyde => (R)-acetoin | cytoplasm | 4.1.1.-, 4.1.1.1, 4.1.1.43, 4.1.1.74 | A0A109UZP7_9SACH or AW171_hschr2171 or AW171_hschr21022 | -
r_0960: pyruvate decarboxylase (acetoin-forming) | acetaldehyde + H+ + pyruvate => (R)-acetoin + carbon dioxide | cytoplasm | 4.1.1.-, 4.1.1.1, 4.1.1.43, 4.1.1.74 | A0A109UZP7_9SACH or AW171_hschr2171 or AW171_hschr21022 | -
r_2115: alcohol dehydrogenase, (acetaldehyde to ethanol) | acetaldehyde + H+ + NADH => ethanol + NAD | cytoplasm | 1.1.1.1 | A0A120K106_9SACH or AW171_hschr84922 | -
r_0163: alcohol dehydrogenase (ethanol to acetaldehyde) | ethanol + NAD => acetaldehyde + H+ + NADH | cytoplasm | 1.1.1.1 | A0A120K106_9SACH or AW171_hschr84922 | -
r_2116: acetaldehyde dehydrogenase | acetaldehyde + H2O + NAD => acetate + H+ + NADH | cytoplasm | 1.2.1.3 | A0A0X8HRE3_9SACH or A0A0X8HR92_9SACH | -
r_0443: formaldehyde dehydrogenase | formaldehyde + glutathione + NAD => H+ + NADH + S-formylglutathione | cytoplasm | 1.1.1.-, 1.1.1.1, 1.1.1.284 | A0A0X8HV18_9SACH | -
r_0533: hexokinase (D-fructose:ATP) | ATP + D-fructose => ADP + D-fructose 6-phosphate + H+ | cytoplasm | 2.7.1.1 | A0A0X8HVU3_9SACH | -
r_0467: glucose-6-phosphate isomerase | D-glucose 6-phosphate <=> D-fructose 6-phosphate | cytoplasm | 5.3.1.9 | A0A0X8HSU0_9SACH | -
r_0886: phosphofructokinase | ATP + D-fructose 6-phosphate => ADP + D-fructose 1,6-bisphosphate + H+ | cytoplasm | 2.7.1.11 | A0A0X8HTZ2_9SACH or A0A0X8HRZ5_9SACH | -
r_0449: fructose-bisphosphatase | D-fructose 1,6-bisphosphate + H2O => D-fructose 6-phosphate + phosphate | cytoplasm | 3.1.3.11 | A0A109UWM0_9SACH | -
r_0534: hexokinase (D-glucose:ATP) | ATP + D-glucose => ADP + D-glucose 6-phosphate + H+ | cytoplasm | 2.7.1.1, 2.7.1.2 | AW171_hschr31335 or A0A0X8HVU3_9SACH | -
r_0888: phosphoglucomutase | D-glucose 6-phosphate <=> D-glucose 1-phosphate | cytoplasm | 5.4.2.2 | AW171_hschr2397 | -
r_0535: hexokinase (D-mannose:ATP) | ATP + D-mannose => ADP + D-mannose 6-phosphate + H+ | cytoplasm | 2.7.1.1 | A0A0X8HVU3_9SACH | -
r_0567: indole-3-pyruvate decarboxylase | H+ + indole-3-pyruvate => carbon dioxide + indol-3-ylacetaldehyde | cytoplasm | 4.1.1.-, 4.1.1.1, 4.1.1.43, 4.1.1.74 | A0A109UZP7_9SACH or AW171_hschr2171 or AW171_hschr21022 | -
r_0186: aldehyde dehydrogenase (tryptophol, NAD) | H+ + indol-3-ylacetaldehyde + NADH => NAD + tryptophol | cytoplasm | 1.1.1.-, 1.1.1.1, 1.1.1.284 | A0A120K106_9SACH or AW171_hschr84922 or A0A0X8HV18_9SACH | -
r_0884: phosphoenolpyruvate carboxykinase | ATP + oxaloacetate => ADP + carbon dioxide + phosphoenolpyruvate | cytoplasm | 4.1.1.49 | A0A0X8HWY6_9SACH | -
r_0907: phosphopentomutase | alpha-D-ribose 1-phosphate(2-) <=> ribose-5-phosphate | cytoplasm | 5.4.2.2, 5.4.2.7 | AW171_hschr2397 or A0A120K232_9SACH | -
r_0961: pyruvate dehydrogenase | coenzyme A + NAD + pyruvate => acetyl-CoA + carbon dioxide + NADH | mitochondrion | 1.2.4.1, 1.8.1.4, 2.3.1.12 | A0A120K1W3_9SACH and A0A0X8HVB7_9SACH and A0A0X8HRS7_9SACH and A0A120K1D0_9SACH and A0A109UY64_9SACH | -
r_0505: glycine-cleavage complex (lipoamide) | dihydrolipoamide + NAD => H+ + lipoamide + NADH | mitochondrion | 1.2.4.2, 1.4.4.2, 1.8.1.4, 2.1.2.10, 2.3.1.61 | A0A109UWQ3_9SACH and A0A0X8HRS7_9SACH and A0A120K1S2_9SACH | -
r_0832: oxoglutarate dehydrogenase (lipoamide) | 2-oxoglutarate + H+ + lipoamide => carbon dioxide + S(8)-succinyldihydrolipoamide | mitochondrion | 1.2.4.2, 1.8.1.4, 2.3.1.61 | A0A109UWQ3_9SACH and A0A0X8HRS7_9SACH and A0A120K1S2_9SACH | -
r_0831: oxoglutarate dehydrogenase (dihydrolipoamide S-succinyltransferase) | coenzyme A + S(8)-succinyldihydrolipoamide => dihydrolipoamide + succinyl-CoA | mitochondrion | 1.2.4.2, 1.8.1.4, 2.3.1.61 | A0A109UWQ3_9SACH and A0A0X8HRS7_9SACH and A0A120K1S2_9SACH | -
r_0887: phosphofructokinase (s7p) | ATP + sedoheptulose 7-phosphate => ADP + H+ + sedoheptulose 1,7-bisphosphate | cytoplasm | 2.7.1.11 | A0A0X8HTZ2_9SACH or A0A0X8HRZ5_9SACH | -
r_2126: sedoheptulose bisphosphatase | sedoheptulose 1,7-bisphosphate => phosphate + sedoheptulose 7-phosphate | cytoplasm | 3.1.3.37 | A0A109UXG2_9SACH | -

Genes: A0A109UZP7_9SACH, AW171_hschr2171, AW171_hschr21022, A0A120K263_9SACH, A0A109UWZ2_9SACH, A0A120K106_9SACH, AW171_hschr84922, A0A0X8HV18_9SACH, AW171_hschr24, AW171_hschr63992, AW171_hschr63567, A0A0X8HRE3_9SACH, A0A0X8HR92_9SACH, A0A0X8HSX2_9SACH, A0A109V0G8_9SACH, A0A109UZC9_9SACH, A0A109UWM0_9SACH, A0A0X8HSU0_9SACH, AW171_hschr84921, A0A109UWQ3_9SACH, A0A0X8HRS7_9SACH, A0A120K1S2_9SACH, A0A0X8HVU3_9SACH, AW171_hschr31335, A0A0X8HWY6_9SACH, A0A0X8HTZ2_9SACH, A0A0X8HRZ5_9SACH, AW171_hschr2397, A0A0X8HRB3_9SACH, AW171_hschr265, A0A120K232_9SACH, A0A120K1W3_9SACH, A0A0X8HVB7_9SACH, A0A120K1D0_9SACH, A0A109UY64_9SACH, AW171_hschr52992, A0A109V039_9SACH, A0A109UXG2_9SACH